Organism: Helicocarpus griseus UAMH5409. Proteins placed by automatic annotation (unreviewed entries).

Other members. Genes: AJ79_09065 (A0A2B7WMR6)

Pathway: L-lysine degradation via saccharopine pathway (amino-acid degradation) in Helicocarpus griseus UAMH5409.
